Dimethylallyl diphosphate biosynthesis in Emergomyces pasteurianus Ep9510

Class: Isoprenoid biosynthesis. Proteins placed by automatic annotation (unreviewed entries).

Sub-pathway: dimethylallyl diphosphate from isopentenyl diphosphate
Step 1 of 1: isopentenyl-diphosphate Delta-isomerase (EC 5.3.3.2). Genes: AJ78_04521 (A0A1J9PGU6)
  isopentenyl diphosphate = dimethylallyl diphosphate [RHEA:23284]
